Organism: Staphylococcus pragensis. Proteins placed by automatic annotation (unreviewed entries).

Sub-pathway: UDP from UMP (UMPK route)
Step 1 of 1: UMP kinase (EC 2.7.4.22). Genes: pyrH (E2558_03035, A0A4Z1C164)
  UMP + ATP = UDP + ADP [RHEA:24400]

Sub-pathway: CTP from UDP
Step 2 of 2: CTP synthase (glutamine hydrolyzing) (EC 6.3.4.2). Genes: pyrG (E2558_10780, A0A4Z1BFJ6)
  UTP + L-glutamine + ATP + H2O = CTP + L-glutamate + ADP + phosphate + 2 H(+) [RHEA:26426]
  L-glutamine + H2O = L-glutamate + NH4(+) [RHEA:15889]
  UTP + NH4(+) + ATP = CTP + ADP + phosphate + 2 H(+) [RHEA:16597]

Pathway: CTP biosynthesis via de novo pathway (pyrimidine metabolism) in Staphylococcus pragensis.
